Regulon: Kaladp0550s0079 targets (part 1 of 2)
Species: Kalanchoe laxiflora
Database: PlantRegMap
Method: promoter scan with the factor's binding motif, no further support

Genes with the motif in their promoter (1918):
Kaladp0001s0010, Kaladp0001s0015, Kaladp0001s0029, Kaladp0001s0101, Kaladp0001s0160, Kaladp0001s0195, Kaladp0001s0219, Kaladp0001s0228, Kaladp0001s0230, Kaladp0001s0234, Kaladp0001s0244, Kaladp0001s0248, Kaladp0001s0261, Kaladp0001s0265, Kaladp0001s0292, Kaladp0001s0306, Kaladp0001s0307, Kaladp0001s0312, Kaladp0001s0313, Kaladp0002s0022, Kaladp0002s0043, Kaladp0002s0050, Kaladp0002s0077, Kaladp0002s0082, Kaladp0002s0099,
Kaladp0002s0113, Kaladp0002s0123, Kaladp0003s0015, Kaladp0003s0039, Kaladp0003s0058, Kaladp0003s0088, Kaladp0003s0093, Kaladp0003s0146, Kaladp0003s0166, Kaladp0004s0011, Kaladp0005s0028, Kaladp0005s0034, Kaladp0005s0061, Kaladp0005s0065, Kaladp0005s0070, Kaladp0006s0037, Kaladp0006s0045, Kaladp0006s0050, Kaladp0006s0060, Kaladp0006s0070, Kaladp0006s0072, Kaladp0006s0073, Kaladp0006s0090, Kaladp0006s0092, Kaladp0006s0095,
Kaladp0006s0099, Kaladp0006s0100, Kaladp0006s0107, Kaladp0006s0124, Kaladp0006s0125, Kaladp0007s0008, Kaladp0007s0011, Kaladp0007s0014, Kaladp0007s0018, Kaladp0007s0044, Kaladp0007s0045, Kaladp0007s0058, Kaladp0007s0086, Kaladp0007s0090, Kaladp0008s0047, Kaladp0008s0056, Kaladp0008s0073, Kaladp0008s0084, Kaladp0008s0086, Kaladp0008s0088, Kaladp0008s0102, Kaladp0008s0119, Kaladp0008s0141, Kaladp0008s0154, Kaladp0008s0160,
Kaladp0008s0167, Kaladp0008s0178, Kaladp0008s0197, Kaladp0008s0220, Kaladp0008s0234, Kaladp0008s0243, Kaladp0008s0267, Kaladp0008s0277, Kaladp0008s0282, Kaladp0008s0283, Kaladp0008s0300, Kaladp0008s0327, Kaladp0008s0328, Kaladp0008s0340, Kaladp0008s0348, Kaladp0008s0387, Kaladp0008s0389, Kaladp0008s0390, Kaladp0008s0406, Kaladp0008s0408, Kaladp0008s0427, Kaladp0008s0463, Kaladp0008s0472, Kaladp0008s0478, Kaladp0008s0490,
Kaladp0008s0518, Kaladp0008s0519, Kaladp0008s0571, Kaladp0008s0582, Kaladp0008s0586, Kaladp0008s0609, Kaladp0008s0616, Kaladp0008s0622, Kaladp0008s0651, Kaladp0008s0657, Kaladp0008s0663, Kaladp0008s0672, Kaladp0008s0697, Kaladp0008s0740, Kaladp0008s0744, Kaladp0008s0803, Kaladp0008s0809, Kaladp0008s0833, Kaladp0008s0886, Kaladp0008s0899, Kaladp0008s0917, Kaladp0009s0011, Kaladp0009s0025, Kaladp0009s0038, Kaladp0009s0050,
Kaladp0009s0051, Kaladp0010s0009, Kaladp0010s0017, Kaladp0010s0031, Kaladp0010s0033, Kaladp0010s0034, Kaladp0010s0035, Kaladp0010s0062, Kaladp0010s0068, Kaladp0010s0082, Kaladp0010s0161, Kaladp0010s0175, Kaladp0010s0207, Kaladp0010s0209, Kaladp0010s0213, Kaladp0010s0217, Kaladp0011s0020, Kaladp0011s0021, Kaladp0011s0030, Kaladp0011s0046, Kaladp0011s0052, Kaladp0011s0055, Kaladp0011s0094, Kaladp0011s0097, Kaladp0011s0135,
Kaladp0011s0148, Kaladp0011s0158, Kaladp0011s0180, Kaladp0011s0208, Kaladp0011s0220, Kaladp0011s0222, Kaladp0011s0230, Kaladp0011s0244, Kaladp0011s0247, Kaladp0011s0266, Kaladp0011s0274, Kaladp0011s0327, Kaladp0011s0336, Kaladp0011s0349, Kaladp0011s0373, Kaladp0011s0405, Kaladp0011s0412, Kaladp0011s0416, Kaladp0011s0440, Kaladp0011s0441, Kaladp0011s0449, Kaladp0011s0489, Kaladp0011s0542, Kaladp0011s0566, Kaladp0011s0587,
Kaladp0011s0589, Kaladp0011s0614, Kaladp0011s0631, Kaladp0011s0664, Kaladp0011s0665, Kaladp0011s0666, Kaladp0011s0707, Kaladp0011s0709, Kaladp0011s0726, Kaladp0011s0760, Kaladp0011s0778, Kaladp0011s0788, Kaladp0011s0789, Kaladp0011s0802, Kaladp0011s0809, Kaladp0011s0818, Kaladp0011s0868, Kaladp0011s0875, Kaladp0011s0881, Kaladp0011s0899, Kaladp0011s0912, Kaladp0011s0923, Kaladp0011s0924, Kaladp0011s0946, Kaladp0011s0966,
Kaladp0011s0990, Kaladp0011s0992, Kaladp0011s1035, Kaladp0011s1067, Kaladp0011s1087, Kaladp0011s1104, Kaladp0011s1114, Kaladp0011s1145, Kaladp0011s1150, Kaladp0011s1164, Kaladp0011s1165, Kaladp0011s1192, Kaladp0011s1205, Kaladp0011s1216, Kaladp0011s1230, Kaladp0011s1296, Kaladp0011s1349, Kaladp0011s1355, Kaladp0011s1362, Kaladp0011s1365, Kaladp0012s0007, Kaladp0012s0024, Kaladp0012s0030, Kaladp0012s0035, Kaladp0012s0040,
Kaladp0012s0053, Kaladp0012s0056, Kaladp0012s0067, Kaladp0012s0101, Kaladp0013s0039, Kaladp0014s0005, Kaladp0014s0024, Kaladp0014s0036, Kaladp0015s0031, Kaladp0015s0045, Kaladp0015s0046, Kaladp0015s0060, Kaladp0015s0076, Kaladp0015s0109, Kaladp0015s0149, Kaladp0015s0201, Kaladp0016s0003, Kaladp0016s0009, Kaladp0016s0011, Kaladp0016s0013, Kaladp0016s0017, Kaladp0016s0019, Kaladp0016s0043, Kaladp0016s0048, Kaladp0016s0061,
Kaladp0016s0064, Kaladp0016s0072, Kaladp0016s0074, Kaladp0016s0090, Kaladp0016s0141, Kaladp0016s0152, Kaladp0016s0156, Kaladp0016s0168, Kaladp0016s0170, Kaladp0016s0191, Kaladp0016s0196, Kaladp0016s0223, Kaladp0016s0235, Kaladp0016s0268, Kaladp0016s0309, Kaladp0016s0367, Kaladp0016s0392, Kaladp0016s0397, Kaladp0017s0036, Kaladp0018s0009, Kaladp0018s0014, Kaladp0018s0022, Kaladp0018s0051, Kaladp0018s0063, Kaladp0018s0123,
Kaladp0018s0135, Kaladp0018s0136, Kaladp0018s0142, Kaladp0018s0165, Kaladp0018s0169, Kaladp0018s0194, Kaladp0018s0221, Kaladp0018s0232, Kaladp0018s0247, Kaladp0018s0264, Kaladp0018s0273, Kaladp0018s0286, Kaladp0018s0292, Kaladp0018s0293, Kaladp0018s0320, Kaladp0019s0057, Kaladp0019s0095, Kaladp0019s0105, Kaladp0019s0111, Kaladp0019s0114, Kaladp0019s0126, Kaladp0019s0134, Kaladp0020s0010, Kaladp0020s0022, Kaladp0020s0025,
Kaladp0020s0043, Kaladp0020s0046, Kaladp0020s0052, Kaladp0020s0056, Kaladp0020s0066, Kaladp0020s0083, Kaladp0020s0088, Kaladp0020s0131, Kaladp0020s0139, Kaladp0020s0163, Kaladp0020s0185, Kaladp0020s0196, Kaladp0020s0199, Kaladp0020s0208, Kaladp0020s0212, Kaladp0020s0214, Kaladp0020s0218, Kaladp0020s0219, Kaladp0020s0226, Kaladp0021s0009, Kaladp0021s0084, Kaladp0021s0100, Kaladp0022s0002, Kaladp0022s0003, Kaladp0022s0021,
Kaladp0022s0052, Kaladp0022s0058, Kaladp0022s0086, Kaladp0022s0091, Kaladp0022s0092, Kaladp0022s0100, Kaladp0022s0106, Kaladp0022s0107, Kaladp0022s0125, Kaladp0022s0126, Kaladp0022s0154, Kaladp0022s0158, Kaladp0022s0168, Kaladp0022s0169, Kaladp0022s0187, Kaladp0022s0189, Kaladp0022s0197, Kaladp0022s0210, Kaladp0022s0215, Kaladp0022s0224, Kaladp0022s0227, Kaladp0022s0248, Kaladp0023s0002, Kaladp0023s0027, Kaladp0023s0032,
Kaladp0023s0043, Kaladp0023s0102, Kaladp0023s0106, Kaladp0024s0002, Kaladp0024s0020, Kaladp0024s0043, Kaladp0024s0048, Kaladp0024s0055, Kaladp0024s0056, Kaladp0024s0067, Kaladp0024s0098, Kaladp0024s0099, Kaladp0024s0146, Kaladp0024s0154, Kaladp0024s0158, Kaladp0024s0193, Kaladp0024s0240, Kaladp0024s0269, Kaladp0024s0283, Kaladp0024s0309, Kaladp0024s0330, Kaladp0024s0354, Kaladp0024s0358, Kaladp0024s0374, Kaladp0024s0380,
Kaladp0024s0384, Kaladp0024s0400, Kaladp0024s0403, Kaladp0024s0410, Kaladp0024s0420, Kaladp0024s0425, Kaladp0024s0430, Kaladp0024s0435, Kaladp0024s0442, Kaladp0024s0463, Kaladp0024s0475, Kaladp0024s0477, Kaladp0024s0478, Kaladp0024s0496, Kaladp0024s0536, Kaladp0024s0586, Kaladp0024s0592, Kaladp0024s0616, Kaladp0024s0624, Kaladp0024s0626, Kaladp0024s0629, Kaladp0024s0694, Kaladp0024s0749, Kaladp0024s0762, Kaladp0024s0780,
Kaladp0024s0786, Kaladp0024s0796, Kaladp0024s0802, Kaladp0024s0816, Kaladp0024s0829, Kaladp0024s0832, Kaladp0024s0888, Kaladp0024s0891, Kaladp0024s0922, Kaladp0024s0930, Kaladp0024s0947, Kaladp0024s0959, Kaladp0024s0977, Kaladp0025s0031, Kaladp0025s0035, Kaladp0025s0041, Kaladp0026s0031, Kaladp0026s0039, Kaladp0026s0040, Kaladp0026s0058, Kaladp0026s0064, Kaladp0026s0086, Kaladp0026s0167, Kaladp0027s0015, Kaladp0027s0016,
Kaladp0027s0029, Kaladp0027s0043, Kaladp0027s0085, Kaladp0028s0005, Kaladp0028s0015, Kaladp0028s0028, Kaladp0028s0036, Kaladp0028s0042, Kaladp0028s0071, Kaladp0028s0090, Kaladp0029s0042, Kaladp0029s0055, Kaladp0029s0079, Kaladp0029s0106, Kaladp0029s0117, Kaladp0029s0118, Kaladp0029s0124, Kaladp0030s0021, Kaladp0030s0048, Kaladp0030s0060, Kaladp0030s0087, Kaladp0030s0091, Kaladp0030s0096, Kaladp0030s0099, Kaladp0030s0106,
Kaladp0030s0108, Kaladp0030s0109, Kaladp0030s0113, Kaladp0030s0114, Kaladp0030s0115, Kaladp0030s0142, Kaladp0031s0003, Kaladp0031s0014, Kaladp0031s0015, Kaladp0031s0043, Kaladp0031s0075, Kaladp0031s0089, Kaladp0031s0090, Kaladp0031s0099, Kaladp0031s0121, Kaladp0031s0123, Kaladp0031s0129, Kaladp0031s0140, Kaladp0031s0149, Kaladp0031s0159, Kaladp0031s0171, Kaladp0032s0034, Kaladp0032s0044, Kaladp0032s0047, Kaladp0032s0049,
Kaladp0032s0056, Kaladp0032s0082, Kaladp0032s0108, Kaladp0032s0132, Kaladp0032s0133, Kaladp0032s0161, Kaladp0032s0164, Kaladp0032s0171, Kaladp0032s0219, Kaladp0032s0220, Kaladp0032s0284, Kaladp0032s0299, Kaladp0032s0340, Kaladp0032s0342, Kaladp0032s0348, Kaladp0032s0352, Kaladp0032s0359, Kaladp0032s0382, Kaladp0032s0419, Kaladp0032s0435, Kaladp0032s0450, Kaladp0033s0083, Kaladp0033s0101, Kaladp0033s0115, Kaladp0033s0133,
Kaladp0033s0182, Kaladp0033s0184, Kaladp0033s0206, Kaladp0033s0211, Kaladp0033s0219, Kaladp0033s0228, Kaladp0033s0250, Kaladp0033s0251, Kaladp0033s0264, Kaladp0033s0271, Kaladp0033s0275, Kaladp0033s0304, Kaladp0033s0307, Kaladp0033s0312, Kaladp0034s0022, Kaladp0034s0053, Kaladp0034s0059, Kaladp0034s0085, Kaladp0034s0098, Kaladp0034s0117, Kaladp0034s0120, Kaladp0034s0124, Kaladp0034s0125, Kaladp0034s0127, Kaladp0034s0149,
Kaladp0034s0150, Kaladp0034s0177, Kaladp0034s0189, Kaladp0034s0199, Kaladp0034s0201, Kaladp0034s0239, Kaladp0035s0020, Kaladp0035s0021, Kaladp0035s0045, Kaladp0035s0061, Kaladp0035s0065, Kaladp0035s0070, Kaladp0035s0080, Kaladp0035s0081, Kaladp0035s0086, Kaladp0036s0015, Kaladp0036s0021, Kaladp0036s0023, Kaladp0036s0030, Kaladp0036s0031, Kaladp0036s0038, Kaladp0036s0058, Kaladp0036s0069, Kaladp0036s0091, Kaladp0036s0092,
Kaladp0036s0105, Kaladp0036s0108, Kaladp0036s0118, Kaladp0036s0121, Kaladp0036s0124, Kaladp0036s0131, Kaladp0036s0135, Kaladp0036s0167, Kaladp0036s0174, Kaladp0036s0179, Kaladp0036s0191, Kaladp0036s0195, Kaladp0036s0196, Kaladp0036s0213, Kaladp0036s0232, Kaladp0036s0242, Kaladp0036s0243, Kaladp0036s0247, Kaladp0036s0300, Kaladp0036s0301, Kaladp0036s0305, Kaladp0036s0316, Kaladp0037s0020, Kaladp0037s0031, Kaladp0037s0037,
Kaladp0037s0060, Kaladp0037s0071, Kaladp0037s0072, Kaladp0037s0117, Kaladp0037s0118, Kaladp0037s0127, Kaladp0037s0176, Kaladp0037s0179, Kaladp0037s0204, Kaladp0037s0207, Kaladp0037s0217, Kaladp0037s0218, Kaladp0037s0222, Kaladp0037s0231, Kaladp0037s0243, Kaladp0037s0245, Kaladp0037s0251, Kaladp0037s0252, Kaladp0037s0294, Kaladp0037s0300, Kaladp0037s0302, Kaladp0037s0314, Kaladp0037s0347, Kaladp0037s0352, Kaladp0037s0368,
Kaladp0037s0403, Kaladp0037s0410, Kaladp0037s0413, Kaladp0037s0423, Kaladp0037s0429, Kaladp0037s0433, Kaladp0037s0434, Kaladp0037s0436, Kaladp0037s0459, Kaladp0037s0465, Kaladp0037s0480, Kaladp0037s0486, Kaladp0037s0513, Kaladp0037s0519, Kaladp0037s0527, Kaladp0037s0532, Kaladp0038s0016, Kaladp0038s0026, Kaladp0038s0028, Kaladp0038s0044, Kaladp0038s0047, Kaladp0038s0064, Kaladp0038s0067, Kaladp0038s0082, Kaladp0038s0123,
Kaladp0038s0136, Kaladp0039s0005, Kaladp0039s0011, Kaladp0039s0015, Kaladp0039s0019, Kaladp0039s0028, Kaladp0039s0067, Kaladp0039s0100, Kaladp0039s0105, Kaladp0039s0107, Kaladp0039s0134, Kaladp0039s0139, Kaladp0039s0145, Kaladp0039s0156, Kaladp0039s0158, Kaladp0039s0172, Kaladp0039s0175, Kaladp0039s0191, Kaladp0039s0194, Kaladp0039s0228, Kaladp0039s0278, Kaladp0039s0282, Kaladp0039s0285, Kaladp0039s0294, Kaladp0039s0301,
Kaladp0039s0305, Kaladp0039s0310, Kaladp0039s0327, Kaladp0039s0328, Kaladp0039s0359, Kaladp0039s0362, Kaladp0039s0363, Kaladp0039s0374, Kaladp0039s0388, Kaladp0039s0391, Kaladp0039s0395, Kaladp0039s0453, Kaladp0039s0458, Kaladp0039s0459, Kaladp0039s0471, Kaladp0039s0477, Kaladp0039s0506, Kaladp0039s0554, Kaladp0039s0577, Kaladp0039s0585, Kaladp0039s0613, Kaladp0039s0616, Kaladp0039s0618, Kaladp0039s0626, Kaladp0039s0634,
Kaladp0039s0643, Kaladp0039s0649, Kaladp0039s0670, Kaladp0039s0671, Kaladp0039s0713, Kaladp0039s0718, Kaladp0039s0768, Kaladp0040s0014, Kaladp0040s0015, Kaladp0040s0020, Kaladp0040s0029, Kaladp0040s0035, Kaladp0040s0046, Kaladp0040s0055, Kaladp0040s0072, Kaladp0040s0096, Kaladp0040s0101, Kaladp0040s0110, Kaladp0040s0137, Kaladp0040s0176, Kaladp0040s0177, Kaladp0040s0188, Kaladp0040s0201, Kaladp0040s0211, Kaladp0040s0213,
Kaladp0040s0215, Kaladp0040s0280, Kaladp0040s0298, Kaladp0040s0306, Kaladp0040s0352, Kaladp0040s0364, Kaladp0040s0365, Kaladp0040s0371, Kaladp0040s0373, Kaladp0040s0388, Kaladp0040s0405, Kaladp0040s0417, Kaladp0040s0433, Kaladp0040s0471, Kaladp0040s0472, Kaladp0040s0494, Kaladp0040s0503, Kaladp0040s0507, Kaladp0040s0518, Kaladp0040s0577, Kaladp0040s0585, Kaladp0040s0622, Kaladp0040s0625, Kaladp0040s0658, Kaladp0040s0661,
Kaladp0040s0667, Kaladp0040s0671, Kaladp0040s0672, Kaladp0040s0694, Kaladp0040s0723, Kaladp0040s0730, Kaladp0041s0004, Kaladp0042s0011, Kaladp0042s0015, Kaladp0042s0021, Kaladp0042s0027, Kaladp0042s0055, Kaladp0042s0075, Kaladp0042s0082, Kaladp0042s0108, Kaladp0042s0136, Kaladp0042s0159, Kaladp0042s0165, Kaladp0042s0167, Kaladp0042s0189, Kaladp0042s0206, Kaladp0042s0219, Kaladp0042s0221, Kaladp0042s0223, Kaladp0042s0243,
Kaladp0042s0259, Kaladp0042s0266, Kaladp0042s0349, Kaladp0042s0363, Kaladp0042s0367, Kaladp0042s0373, Kaladp0042s0386, Kaladp0042s0395, Kaladp0043s0005, Kaladp0043s0026, Kaladp0043s0082, Kaladp0043s0088, Kaladp0043s0096, Kaladp0043s0101, Kaladp0043s0111, Kaladp0043s0139, Kaladp0043s0157, Kaladp0043s0183, Kaladp0043s0185, Kaladp0043s0194, Kaladp0043s0218, Kaladp0043s0256, Kaladp0043s0300, Kaladp0043s0306, Kaladp0044s0011,
Kaladp0044s0015, Kaladp0044s0021, Kaladp0044s0027, Kaladp0044s0028, Kaladp0044s0030, Kaladp0044s0044, Kaladp0044s0045, Kaladp0044s0081, Kaladp0044s0088, Kaladp0044s0096, Kaladp0045s0008, Kaladp0045s0040, Kaladp0045s0062, Kaladp0045s0081, Kaladp0045s0083, Kaladp0045s0087, Kaladp0045s0109, Kaladp0045s0129, Kaladp0045s0133, Kaladp0045s0139, Kaladp0045s0173, Kaladp0045s0176, Kaladp0045s0181, Kaladp0045s0205, Kaladp0045s0219,
Kaladp0045s0227, Kaladp0045s0260, Kaladp0045s0285, Kaladp0045s0305, Kaladp0045s0307, Kaladp0045s0326, Kaladp0045s0334, Kaladp0045s0343, Kaladp0045s0360, Kaladp0045s0384, Kaladp0045s0396, Kaladp0045s0399, Kaladp0045s0415, Kaladp0045s0418, Kaladp0045s0425, Kaladp0045s0439, Kaladp0045s0442, Kaladp0045s0447, Kaladp0045s0500, Kaladp0045s0507, Kaladp0045s0509, Kaladp0045s0527, Kaladp0046s0018, Kaladp0046s0019, Kaladp0046s0020,
Kaladp0046s0022, Kaladp0046s0068, Kaladp0046s0091, Kaladp0046s0093, Kaladp0046s0094, Kaladp0046s0125, Kaladp0046s0165, Kaladp0046s0197, Kaladp0046s0199, Kaladp0046s0211, Kaladp0046s0214, Kaladp0046s0231, Kaladp0046s0234, Kaladp0046s0236, Kaladp0046s0260, Kaladp0046s0261, Kaladp0046s0262, Kaladp0046s0266, Kaladp0046s0271, Kaladp0046s0313, Kaladp0046s0314, Kaladp0047s0013, Kaladp0047s0017, Kaladp0047s0023, Kaladp0047s0026,
Kaladp0047s0040, Kaladp0047s0107, Kaladp0047s0108, Kaladp0047s0181, Kaladp0047s0214, Kaladp0047s0215, Kaladp0047s0228, Kaladp0047s0237, Kaladp0047s0272, Kaladp0048s0023, Kaladp0048s0069, Kaladp0048s0143, Kaladp0048s0157, Kaladp0048s0179, Kaladp0048s0262, Kaladp0048s0298, Kaladp0048s0317, Kaladp0048s0327, Kaladp0048s0354, Kaladp0048s0372, Kaladp0048s0388, Kaladp0048s0404, Kaladp0048s0420, Kaladp0048s0447, Kaladp0048s0464,
Kaladp0048s0482, Kaladp0048s0489, Kaladp0048s0501, Kaladp0048s0620, Kaladp0048s0622, Kaladp0048s0634, Kaladp0048s0690, Kaladp0048s0724, Kaladp0048s0725, Kaladp0048s0737, Kaladp0048s0740, Kaladp0048s0749, Kaladp0048s0781, Kaladp0048s0800, Kaladp0048s0816, Kaladp0048s0817, Kaladp0048s0824, Kaladp0048s0874, Kaladp0048s0881, Kaladp0048s0895, Kaladp0048s0898, Kaladp0048s0899, Kaladp0048s0909, Kaladp0048s0930, Kaladp0049s0043,
Kaladp0049s0054, Kaladp0049s0055, Kaladp0049s0064, Kaladp0049s0065, Kaladp0049s0071, Kaladp0050s0002, Kaladp0050s0024, Kaladp0050s0036, Kaladp0050s0043, Kaladp0050s0088, Kaladp0050s0102, Kaladp0050s0105, Kaladp0050s0108, Kaladp0050s0111, Kaladp0050s0153, Kaladp0050s0166, Kaladp0050s0177, Kaladp0050s0218, Kaladp0050s0227, Kaladp0050s0238, Kaladp0050s0244, Kaladp0050s0278, Kaladp0050s0291, Kaladp0050s0305, Kaladp0050s0309,
Kaladp0050s0321, Kaladp0050s0327, Kaladp0050s0333, Kaladp0050s0349, Kaladp0051s0006, Kaladp0051s0037, Kaladp0051s0039, Kaladp0051s0048, Kaladp0051s0063, Kaladp0051s0066, Kaladp0052s0003, Kaladp0052s0017, Kaladp0052s0021, Kaladp0053s0007, Kaladp0053s0016, Kaladp0053s0070, Kaladp0053s0112, Kaladp0053s0114, Kaladp0053s0192, Kaladp0053s0208, Kaladp0053s0219, Kaladp0053s0254, Kaladp0053s0272, Kaladp0053s0276, Kaladp0053s0353,
Kaladp0053s0370, Kaladp0053s0373, Kaladp0053s0402, Kaladp0053s0423, Kaladp0053s0451, Kaladp0053s0487, Kaladp0053s0493, Kaladp0053s0498, Kaladp0053s0501, Kaladp0053s0525, Kaladp0053s0541, Kaladp0053s0567, Kaladp0053s0578, Kaladp0053s0595, Kaladp0053s0608, Kaladp0053s0610, Kaladp0053s0624, Kaladp0053s0626, Kaladp0053s0627, Kaladp0053s0637, Kaladp0053s0639, Kaladp0053s0651, Kaladp0053s0658, Kaladp0053s0666, Kaladp0054s0017
